Amino acid metabolism > degradation > aromatic amino acid
Physcomitrium patens, MapMan bin assignment (PLAZA 5.0)

Identifier: 4.2.8
Parent bin: Amino acid metabolism > degradation
Child terms with annotated genes: Amino acid metabolism > degradation > aromatic amino acid > aromatic-amino-acid aminotransferase (1); Amino acid metabolism > degradation > aromatic amino acid > aromatic amino acid hydroxylase (AAH) (1); Amino acid metabolism > degradation > aromatic amino acid > aromatic amino acid decarboxylase (4); Amino acid metabolism > degradation > aromatic amino acid > tyrosine (6)

Amino acid metabolism > degradation > aromatic amino acid > aromatic-amino-acid aminotransferase (1):
LOC112273565

Amino acid metabolism > degradation > aromatic amino acid > aromatic amino acid hydroxylase (AAH) (1):
- LOC112285965 (Phenylalanine 4-monooxygenase, chloroplastic)

Amino acid metabolism > degradation > aromatic amino acid > aromatic amino acid decarboxylase (4):
LOC112280792 LOC112280879 LOC112281945 Pp3s64_90

Amino acid metabolism > degradation > aromatic amino acid > tyrosine (6):
LOC112280837 LOC112290128 LOC112293512 LOC112294083 Pp3c22_9790 Pp3c22_9793
